Organism: Homo sapiens

Components:
TMEM176B (Transmembrane protein 176B, UniProt Q3YBM2)
OPRPN (Opiorphin prepropeptide, UniProt Q99935)

hu.MAP: huMAP3_02719.1
Evidence: machine learning method evidence used in automatic assertion (ECO:0008004)

Complex: Predicted complex OPRPN-TMEM176B
Complex Portal accession: CPX-24329